Pathway: Amino sugar and nucleotide sugar metabolism - Endosymbiont 'TC1' of Trimyema compressum
KEGG pathway ett00520
Organism: Endosymbiont 'TC1' of Trimyema compressum (Prokaryotes > Bacteria > other Bacillota > unclassified Bacillota)
The steps and any description are KEGG's general ones. This genome's genes are matched to them by orthology.
Only part of this genome's gene assignments is listed here.
Class: Metabolism > Glycan biosynthesis and metabolism

UDP-MurNAc biosynthesis, Fru-6P => UDP-MurNAc (module M00995, complete in this genome)
Step 1: D-Fructose 6-phosphate => D-Glucosamine 6-phosphate. L-Glutamine + D-Fructose 6-phosphate <=> L-Glutamate + D-Glucosamine 6-phosphate (R00768, EC 2.6.1.16). Catalysed by glutamine---fructose-6-phosphate transaminase (isomerizing): AZF37_01590.
Step 2: D-Glucosamine 6-phosphate <=> alpha-D-Glucosamine 1-phosphate. alpha-D-Glucosamine 1-phosphate <=> D-Glucosamine 6-phosphate (R02060, EC 5.4.2.10). Catalysed by phosphoglucosamine mutase: AZF37_07015.
Step 3: alpha-D-Glucosamine 1-phosphate => N-Acetyl-alpha-D-glucosamine 1-phosphate. Acetyl-CoA + alpha-D-Glucosamine 1-phosphate <=> CoA + N-Acetyl-alpha-D-glucosamine 1-phosphate (R05332, EC 2.3.1.157). Catalysed by bifunctional UDP-N-acetylglucosamine pyrophosphorylase / glucosamine-1-phosphate N-acetyltransferase: AZF37_09260.
Step 4: N-Acetyl-alpha-D-glucosamine 1-phosphate => UDP-N-acetyl-alpha-D-glucosamine. UTP + N-Acetyl-alpha-D-glucosamine 1-phosphate <=> Diphosphate + UDP-N-acetyl-alpha-D-glucosamine (R00416, EC 2.7.7.23). Catalysed by bifunctional UDP-N-acetylglucosamine pyrophosphorylase / glucosamine-1-phosphate N-acetyltransferase: AZF37_09260.
Step 5: UDP-N-acetyl-alpha-D-glucosamine => UDP-N-acetyl-3-(1-carboxyvinyl)-D-glucosamine. Phosphoenolpyruvate + UDP-N-acetyl-alpha-D-glucosamine <=> UDP-N-acetyl-3-(1-carboxyvinyl)-D-glucosamine + Orthophosphate (R00660, EC 2.5.1.7). Catalysed by UDP-N-acetylglucosamine 1-carboxyvinyltransferase: AZF37_00160.
Step 6: UDP-N-acetyl-3-(1-carboxyvinyl)-D-glucosamine => UDP-N-acetylmuramate. UDP-N-acetylmuramate + NAD+ <=> UDP-N-acetyl-3-(1-carboxyvinyl)-D-glucosamine + NADH + H+ (R03191, EC 1.3.1.98). Catalysed by UDP-N-acetylmuramate dehydrogenase: AZF37_02405. Alternatively: UDP-N-acetylmuramate + NADP+ <=> UDP-N-acetyl-3-(1-carboxyvinyl)-D-glucosamine + NADPH + H+ (R03192, EC 1.3.1.98). Catalysed by UDP-N-acetylmuramate dehydrogenase: AZF37_02405.

UDP-Galf biosynthesis, UDP-Glc => UDP-Galf (module M01004, complete in this genome)
Step 1: UDP-glucose <=> UDP-alpha-D-galactose (R00291, EC 5.1.3.2). Catalysed by UDP-glucose 4-epimerase: AZF37_00320.
Step 2: UDP-alpha-D-galactose <=> UDP-alpha-D-galactofuranose (R00505, EC 5.4.99.9). Catalysed by UDP-galactopyranose mutase: AZF37_01085.

UDP-Glc biosynthesis, Glc => UDP-Glc (module M00549, partly present)
Step 1: alpha-D-Glucose => alpha-D-Glucose 6-phosphate. Reaction R01786 or R02189.
Step 2: alpha-D-Glucose 6-phosphate <=> D-Glucose 1-phosphate. D-Glucose 1-phosphate <=> alpha-D-Glucose 6-phosphate (R00959, EC 5.4.2.2). Catalysed by phosphoglucomutase: AZF37_06810.
Step 3: D-Glucose 1-phosphate <=> UDP-glucose. UTP + D-Glucose 1-phosphate <=> Diphosphate + UDP-glucose (R00289, EC 2.7.7.9). Catalysed by UTP--glucose-1-phosphate uridylyltransferase: AZF37_04750.

Further reactions
UDP-N-acetyl-alpha-D-glucosamine <=> UDP-N-acetyl-D-galactosamine (R00418, EC 5.1.3.7). Catalysed by UDP-N-acetylglucosamine/UDP-N-acetyl-alpha-D-glucosaminouronate 4-epimerase: AZF37_01075.
UDP-N-acetyl-alpha-D-glucosamine <=> UDP-N-acetyl-D-mannosamine (R00420, EC 5.1.3.14). Catalysed by UDP-N-acetylglucosamine 2-epimerase (non-hydrolysing): AZF37_00140.
alpha-D-Glucose 6-phosphate <=> beta-D-Fructose 6-phosphate (R02740, EC 5.3.1.9). Catalysed by glucose-6-phosphate isomerase: AZF37_05915.
alpha-D-Glucose 6-phosphate <=> D-Fructose 6-phosphate (R13199, EC 5.3.1.9). Catalysed by glucose-6-phosphate isomerase: AZF37_05915.
UDP-L-arabinose <=> UDP-L-arabinofuranose (R09009, EC 5.4.99.9). Catalysed by UDP-galactopyranose mutase: AZF37_01085.

Modules complete in this genome
UDP-GlcNAc biosynthesis, prokaryotes, Fru-6P => UDP-GlcNAc (M00909)
UDP-MurNAc biosynthesis, Fru-6P => UDP-MurNAc (M00995)
UDP-Galf biosynthesis, UDP-Glc => UDP-Galf (M01004)
